L-arabinose degradation via L-ribulose in Sanguibacter inulinus

Class: Carbohydrate degradation. Proteins placed by automatic annotation (unreviewed entries).

Sub-pathway: D-xylulose 5-phosphate from L-arabinose (bacterial route)
Step 1 of 3: L-arabinose isomerase (EC 5.3.1.4). Genes: araA (HZZ10_15690, A0A853EWN7)
  beta-L-arabinopyranose = L-ribulose [RHEA:14821]
Step 2 of 3: ribulokinase (EC 2.7.1.16). Genes: araB (HZZ10_15700, A0A853EWX7)
  D-ribulose + ATP = D-ribulose 5-phosphate + ADP + H(+) [RHEA:17601]
  L-ribulose + ATP = L-ribulose 5-phosphate + ADP + H(+) [RHEA:22072]
